Pathway: Cysteine and methionine metabolism - Thermomonas sp. HDW16
KEGG pathway theh00270
Organism: Thermomonas sp. HDW16 (Prokaryotes > Bacteria > other Gammaproteobacteria > Thermomonas)
Genes are placed on KEGG's reference pathway by orthology. The organism may not use every step.
Class: Metabolism > Amino acid metabolism

[Methionine degradation (module M00035, complete in this genome)]
Step 1: L-Methionine => S-Adenosyl-L-methionine. Orthophosphate + Diphosphate + S-Adenosyl-L-methionine <=> ATP + L-Methionine + H2O (R00177, EC 2.5.1.6). Catalysed by S-adenosylmethionine synthetase: G7079_03955.
Step 2: S-Adenosyl-L-methionine => S-Adenosyl-L-homocysteine. S-Adenosyl-L-methionine + DNA cytosine <=> S-Adenosyl-L-homocysteine + 5-Methylcytosine in DNA (R04858, EC 2.1.1.37). Catalysed by DNA (cytosine-5)-methyltransferase 1: G7079_02590.
Step 3: S-Adenosyl-L-homocysteine => L-Homocysteine. S-Adenosyl-L-homocysteine + H2O <=> Adenosine + L-Homocysteine (R00192, EC 3.13.2.1). Catalysed by adenosylhomocysteinase: G7079_03950.
Step 4: L-Serine + L-Homocysteine => L-Cystathionine. L-Serine + L-Homocysteine <=> L-Cystathionine + H2O (R01290, EC 4.2.1.22). Catalysed by cystathionine beta-synthase: G7079_12675.

[Methionine salvage pathway (module M00034, partly present)]
Step 1: L-Methionine => S-Adenosyl-L-methionine. Reaction R00177 (G7079_03955), as in step 1 of module M00035.
Step 2: S-Adenosyl-L-methionine => S-Adenosylmethioninamine. S-Adenosyl-L-methionine + H+ <=> S-Adenosylmethioninamine + CO2 (R00178, EC 4.1.1.50). Catalysed by S-adenosylmethionine decarboxylase: speD (G7079_12740).
Step 3: S-Adenosylmethioninamine => 5'-Methylthioadenosine. S-Adenosylmethioninamine + Putrescine <=> 5'-Methylthioadenosine + Spermidine (R01920, EC 2.5.1.16). Catalysed by spermidine synthase: speE (G7079_02090).
Step 4: 5'-Methylthioadenosine => 5-Methylthio-D-ribose. Reaction R01401. No gene is listed for this step.
Step 5: 5-Methylthio-D-ribose => S-Methyl-5-thio-D-ribose 1-phosphate. Reaction R04143. No gene is listed for this step.
Alternative to steps 4-5: 5'-Methylthioadenosine => S-Methyl-5-thio-D-ribose 1-phosphate. 5'-Methylthioadenosine + Orthophosphate <=> Adenine + S-Methyl-5-thio-D-ribose 1-phosphate (R01402, EC 2.4.2.28). Catalysed by purine-nucleoside/S-methyl-5'-thioadenosine phosphorylase / adenosine deaminase: pgeF (G7079_12050).
Step 6: S-Methyl-5-thio-D-ribose 1-phosphate <=> S-Methyl-5-thio-D-ribulose 1-phosphate (R04420, EC 5.3.1.23). Catalysed by methylthioribose-1-phosphate isomerase: mtnA (G7079_08250).
Step 7: S-Methyl-5-thio-D-ribulose 1-phosphate => 2,3-Diketo-5-methylthiopentyl-1-phosphate. S-Methyl-5-thio-D-ribulose 1-phosphate <=> 2,3-Diketo-5-methylthiopentyl-1-phosphate + H2O (R07392, EC 4.2.1.109). Catalysed by methylthioribulose-1-phosphate dehydratase: G7079_09100.
Step 8: 2,3-Diketo-5-methylthiopentyl-1-phosphate => 2-Hydroxy-3-keto-5-methylthiopentenyl-1-phosphate. Reaction R07393. No gene is listed for this step.
Step 9: 2-Hydroxy-3-keto-5-methylthiopentenyl-1-phosphate => 1,2-Dihydroxy-5-(methylthio)pent-1-en-3-one. Reaction R07394. No gene is listed for this step.
Alternative to steps 8-9: 2,3-Diketo-5-methylthiopentyl-1-phosphate => 1,2-Dihydroxy-5-(methylthio)pent-1-en-3-one. 2,3-Diketo-5-methylthiopentyl-1-phosphate + H2O <=> 1,2-Dihydroxy-5-(methylthio)pent-1-en-3-one + Orthophosphate (R07395, EC 3.1.3.77). Catalysed by enolase-phosphatase E1: mtnC (G7079_09110).
Step 10: 1,2-Dihydroxy-5-(methylthio)pent-1-en-3-one => 4-Methylthio-2-oxobutanoic acid. 1,2-Dihydroxy-5-(methylthio)pent-1-en-3-one + Oxygen <=> 4-Methylthio-2-oxobutanoic acid + Formate (R07364, EC 1.13.11.54). Catalysed by 1,2-dihydroxy-3-keto-5-methylthiopentene dioxygenase: G7079_09105.
Step 11: 4-Methylthio-2-oxobutanoic acid => L-Methionine. Reaction R07396 or R12507. No gene is listed for this step.

[Methionine biosynthesis, aspartate => homoserine => methionine (module M00017, partly present)]
Step 1: L-Aspartate => 4-Phospho-L-aspartate. ATP + L-Aspartate <=> ADP + 4-Phospho-L-aspartate (R00480, EC 2.7.2.4). Catalysed by bifunctional aspartokinase / homoserine dehydrogenase 1: thrA (G7079_09515); bifunctional diaminopimelate decarboxylase / aspartate kinase: G7079_04610.
Step 2: 4-Phospho-L-aspartate => L-Aspartate 4-semialdehyde. L-Aspartate 4-semialdehyde + Orthophosphate + NADP+ <=> 4-Phospho-L-aspartate + NADPH + H+ (R02291, EC 1.2.1.11). Catalysed by aspartate-semialdehyde dehydrogenase: G7079_06635.
Step 3: L-Aspartate 4-semialdehyde <=> L-Homoserine. L-Homoserine + NAD+ <=> L-Aspartate 4-semialdehyde + NADH + H+ (R01773, EC 1.1.1.3). Catalysed by homoserine dehydrogenase: G7079_04210; bifunctional aspartokinase / homoserine dehydrogenase 1: thrA. Alternatively: L-Homoserine + NADP+ <=> L-Aspartate 4-semialdehyde + NADPH + H+ (R01775, EC 1.1.1.3). Catalysed by homoserine dehydrogenase: G7079_04210; bifunctional aspartokinase / homoserine dehydrogenase 1: thrA.
Step 4: L-Homoserine <=> O-Succinyl-L-homoserine. Succinyl-CoA + L-Homoserine <=> CoA + O-Succinyl-L-homoserine (R01777, EC 2.3.1.46). Catalysed by homoserine O-acetyltransferase/O-succinyltransferase: G7079_08420, G7079_04200.
Step 5: O-Succinyl-L-homoserine => L-Cystathionine. O-Succinyl-L-homoserine + L-Cysteine <=> L-Cystathionine + Succinate (R03260, EC 2.5.1.48). Catalysed by cystathionine gamma-synthase: G7079_03470, G7079_04205.
Step 6: From the product of step 3: L-Homoserine => O-Phospho-L-homoserine. ATP + L-Homoserine <=> ADP + O-Phospho-L-homoserine (R01771, EC 2.7.1.39). Catalysed by homoserine kinase: G7079_09520.
Step 7: O-Phospho-L-homoserine => L-Cystathionine. Reaction R13363. No gene is listed for this step.
Step 8: L-Cystathionine => L-Homocysteine. Reaction R01286. No gene is listed for this step.
Step 9: L-Homocysteine => L-Methionine. 5-Methyltetrahydrofolate + L-Homocysteine <=> Tetrahydrofolate + L-Methionine (R00946, EC 2.1.1.13). Catalysed by 5-methyltetrahydrofolate--homocysteine methyltransferase: G7079_08095, metH (G7079_08100).

[Further reactions]
L-Cystathionine <=> L-Cysteine. L-Cystathionine + H2O <=> L-Cysteine + Ammonia + 2-Oxobutanoate (R01001, EC 4.4.1.1). Catalysed by cystathionine gamma-lyase: G7079_12670.
O-Acetyl-L-serine + Hydrogen sulfide => L-Cysteine. O-Acetyl-L-serine + Hydrogen sulfide <=> L-Cysteine + Acetate (R00897, EC 2.5.1.47). Catalysed by cysteine synthase: cysK (G7079_04455), G7079_05835.
5'-Methylthioadenosine => 5'-S-Methyl-5'-thioinosine. 5'-Methylthioadenosine + H2O <=> 5'-S-Methyl-5'-thioinosine + Ammonia (R09660, EC 3.5.4.31). Catalysed by 5-methylthioadenosine/S-adenosylhomocysteine deaminase: G7079_09380.
5'-S-Methyl-5'-thioinosine => S-Methyl-5-thio-D-ribose 1-phosphate. 5'-S-Methyl-5'-thioinosine + Orthophosphate <=> Hypoxanthine + S-Methyl-5-thio-D-ribose 1-phosphate (R09668, EC 2.4.2.44). Catalysed by 5'-methylthioinosine phosphorylase: G7079_09620.
1,2-Dihydroxy-5-(methylthio)pent-1-en-3-one => 3-(Methylthio)propanoate. 1,2-Dihydroxy-5-(methylthio)pent-1-en-3-one + Oxygen <=> 3-(Methylthio)propanoate + Formate + CO (R07363, EC 1.13.11.53). Catalysed by 1,2-dihydroxy-3-keto-5-methylthiopentene dioxygenase: G7079_09105.
S-Inosyl-L-homocysteine => S-Adenosyl-L-homocysteine. S-Adenosyl-L-homocysteine + H2O <=> S-Inosyl-L-homocysteine + Ammonia (R00193, EC 3.5.4.28). Catalysed by 5-methylthioadenosine/S-adenosylhomocysteine deaminase: G7079_09380.
L-Homoserine => O-Acetyl-L-homoserine. Acetyl-CoA + L-Homoserine <=> CoA + O-Acetyl-L-homoserine (R01776, EC 2.3.1.31). Catalysed by homoserine O-acetyltransferase/O-succinyltransferase: G7079_08420, G7079_04200.
O-Acetyl-L-homoserine => L-Homocysteine. O-Acetyl-L-homoserine + Thiosulfate + Thioredoxin + H+ <=> L-Homocysteine + Sulfite + Thioredoxin disulfide + Acetate (R02026). Catalysed by cystathionine gamma-synthase: G7079_03470, G7079_04205.
O-Acetyl-L-homoserine => L-Cystathionine. O-Acetyl-L-homoserine + L-Cysteine <=> L-Cystathionine + Acetate (R03217, EC 2.5.1.48). Catalysed by cystathionine gamma-synthase: G7079_03470, G7079_04205.
O-Succinyl-L-homoserine => 2-Oxobutanoate. O-Succinyl-L-homoserine + H2O <=> 2-Oxobutanoate + Succinate + Ammonia (R00999, EC 2.5.1.48). Catalysed by cystathionine gamma-synthase: G7079_03470, G7079_04205.
2-Oxobutanoate <=> (S)-2-Aminobutanoate. (S)-2-Aminobutanoate + 2-Oxoglutarate <=> 2-Oxobutanoate + L-Glutamate (R10991, EC 2.6.1.42). Catalysed by branched-chain amino acid aminotransferase: G7079_03350, G7079_03930.
(S)-2-Aminobutanoate => gamma-L-Glutamyl-L-2-aminobutyrate. ATP + L-Glutamate + (S)-2-Aminobutanoate <=> ADP + Orthophosphate + gamma-L-Glutamyl-L-2-aminobutyrate (R10993, EC 6.3.2.2). Catalysed by glutamate---cysteine ligase: G7079_02485.
gamma-L-Glutamyl-L-2-aminobutyrate => Ophthalmate. ATP + gamma-L-Glutamyl-L-2-aminobutyrate + Glycine <=> ADP + Orthophosphate + Ophthalmate (R10994, EC 6.3.2.3). Catalysed by glutathione synthase: gshB (G7079_11830).
O-Succinyl-L-homoserine => L-Homocysteine. O-Succinyl-L-homoserine + Hydrogen sulfide <=> L-Homocysteine + Succinate (R01288, EC 2.5.1.48). Catalysed by cystathionine gamma-synthase: G7079_03470, G7079_04205.
L-Cysteine <=> Pyruvate. L-Cysteine + H2O <=> Hydrogen sulfide + Pyruvate + Ammonia (R00782, EC 4.4.1.1). Catalysed by cystathionine gamma-lyase: G7079_12670.
3-Sulfino-L-alanine => 3-Sulfinylpyruvate. 3-Sulfino-L-alanine + 2-Oxoglutarate <=> 3-Sulfinylpyruvate + L-Glutamate (R02619, EC 2.6.1.1). Catalysed by aspartate aminotransferase: G7079_11115.
L-Cysteine <=> Mercaptopyruvate. L-Cysteine + 2-Oxoglutarate <=> Mercaptopyruvate + Glutamate (R00896, EC 2.6.1.1). Catalysed by aspartate aminotransferase: G7079_11115.
L-Cysteate <=> 3-Sulfopyruvate. L-Cysteate + 2-Oxoglutarate <=> 3-Sulfopyruvate + L-Glutamate (R02433, EC 2.6.1.1). Catalysed by aspartate aminotransferase: G7079_11115.
L-Cystine => Thiocysteine. L-Cystine + H2O <=> Pyruvate + Ammonia + Thiocysteine (R02408, EC 4.4.1.1). Catalysed by cystathionine gamma-lyase: G7079_12670.
L-Serine => Dehydroalanine. L-Serine <=> Dehydroalanine + H2O (R00590, EC 4.3.1.17). Catalysed by L-serine dehydratase: G7079_04220.
O-Phospho-L-serine <=> 3-Phosphonooxypyruvate. O-Phospho-L-serine + 2-Oxoglutarate <=> 3-Phosphonooxypyruvate + L-Glutamate (R04173, EC 2.6.1.52). Catalysed by phosphoserine aminotransferase: serC (G7079_07265).
3-Phosphonooxypyruvate <=> 3-Phospho-D-glycerate. 3-Phospho-D-glycerate + NAD+ <=> 3-Phosphonooxypyruvate + NADH + H+ (R01513, EC 1.1.1.95). Catalysed by D-3-phosphoglycerate dehydrogenase / 2-oxoglutarate reductase: serA (G7079_09080).
O-Phospho-L-serine => L-Cysteine. O-Phospho-L-serine + Hydrogen sulfide <=> L-Cysteine + Orthophosphate (R07274, EC 2.5.1.47). Catalysed by cysteine synthase: cysK, G7079_05835.
L-Methionine S-oxide => L-Methionine. L-Methionine + Thioredoxin disulfide + H2O <=> L-Methionine S-oxide + Thioredoxin (R02025, EC 1.8.4.14). Catalysed by L-methionine (R)-S-oxide reductase: G7079_03000.
(2R)-3-Sulfolactate <=> 3-Sulfopyruvate. (2R)-3-Sulfolactate + NAD+ <=> 3-Sulfopyruvate + NADH + H+ (R07136, EC 1.1.1.37). Catalysed by malate dehydrogenase: G7079_11105.

[Modules complete in this genome]
Methionine degradation (M00035)
Cysteine biosynthesis, homocysteine + serine => cysteine (M00338)
